L-homocysteine biosynthesis in Monosporascus ibericus

Class: Amino-acid biosynthesis. Proteins placed by automatic annotation (unreviewed entries).

Sub-pathway: L-homocysteine from S-adenosyl-L-homocysteine
Step 1 of 1: adenosylhomocysteinase (EC 3.13.2.1). Genes: DL764_008017 (A0A4Q4SYJ9)
  S-adenosyl-L-homocysteine + H2O = L-homocysteine + adenosine [RHEA:21708]
